Organism: Brassica rapa
Source: MapMan bin assignment (PLAZA 5.0)

Genes assigned to this bin (2):
- BraA02t05514Z
- BraA10t44089Z

MapMan bin: Polyamine metabolism > spermidine biosynthesis > thermospermine synthase
Identifier: 8.2.4
Parent bin: Polyamine metabolism > spermidine biosynthesis
